N-acetylmuramate degradation in Clostridium celatum DSM 1785

Class: Amino-sugar metabolism. Proteins placed by automatic annotation (unreviewed entries).

Member: N-acetylmuramic acid 6-phosphate etherase (EC 4.2.1.126). Genes: murQ (HMPREF0216_00673, L1QLL1)
  N-acetyl-D-muramate 6-phosphate + H2O = N-acetyl-D-glucosamine 6-phosphate + (R)-lactate [RHEA:26410]
